Organism: Danio rerio

Ligands in cell-cell communication lists:
1. cdh11: listed by ConnectomeDB2025; inferred from the human pair; PMID 29742438
2. [this receptor]: listed by ConnectomeDB2025; inferred from the human pair; PMID 29742438

Receptor: cdh8